Organism: Rudanella paleaurantiibacter. Proteins placed by automatic annotation (unreviewed entries).

Sub-pathway: glutaryl-CoA from L-lysine
Step 6 of 6: dihydrolipoyllysine-residue succinyltransferase (EC 2.3.1.61). Genes: odhB (F5984_07250, A0A7J5U2T2)
  N(6)-[(R)-dihydrolipoyl]-L-lysyl-[protein] + succinyl-CoA = N(6)-[(R)-S(8)-succinyldihydrolipoyl]-L-lysyl-[protein] + CoA [RHEA:15213]

Pathway: L-lysine degradation via saccharopine pathway (amino-acid degradation) in Rudanella paleaurantiibacter.
